One subsystem of Path2Models BMID000000141763, a genome-scale metabolic model of Leishmania major strain Friedlin: 1 reaction and 4 genes.
The model assigns no subsystems; reactions are grouped by the KEGG pathway of their KEGG reaction, so a group may be only a fragment of its pathway. Arrows are two-way because the pipeline did not curate directions.

1. L-tyrosine:2-oxoglutarate aminotransferase, EC 2.6.1.1, 2.6.1.5, 2.6.1.57, 2.6.1.9
   2-oxoglutarate + L-tyrosine zwitterion <=> 3-(4-hydroxyphenyl)pyruvate + L-glutamate  (intracellular)
   Genes: TAT [LMJF_36_2360] or LMJF_24_0370 or MetaCyc_G3IU_1196_MONOMER or MetaCyc_G3IU_486_MONOMER
   KEGG R00734

Genes: TAT, LMJF_24_0370, MetaCyc_G3IU_1196_MONOMER, MetaCyc_G3IU_486_MONOMER

Subsystem: Novobiocin biosynthesis